Organism: Raineyella fluvialis. Proteins placed by automatic annotation (unreviewed entries).

Member: enoyl-[acyl-carrier-protein] reductase (NADH) (EC 1.3.1.9). Genes: fabI (Rai3103_16520, A0A5Q2FKT9)
  a 2,3-saturated acyl-[ACP] + NAD(+) = a (2E)-enoyl-[ACP] + NADH + H(+) [RHEA:10240]

Pathway: mycolic acid biosynthesis (lipid metabolism) in Raineyella fluvialis.
